EMBL GEMs Salinisphaera hydrothermalis C41B8: Glycerophospholipid metabolism
Organism: Salinisphaera hydrothermalis C41B8
140 reactions and 26 genes.
The model file names no subsystems; reactions are grouped by the subsystem or pathway that their identifiers have in BiGG, VMH, KEGG or MetaCyc, so a group may be only a fragment of its pathway.

reaction | equation | compartment | EC | gene rule | PMID
ACPPAT120: Acyl-(acyl carrier protein):phosphate acyltransferase (C12:0) | Dodecanoyl-ACP (n-C12:0ACP) + H+ + Phosphate -> Acyl carrier protein + Dodecanoly-phosphate (n-C12:0) | cytosol | - | WP_037338745.1 or (WP_006912784.1 and WP_037338745.1) | -
APG3PAT120: Acyl-phosphate:glycerol-3-phosphate acyltransferase (C12:0) | Dodecanoly-phosphate (n-C12:0) + Glycerol 3-phosphate -> 1-dodecanoyl-sn-glycerol 3-phosphate + H+ + Phosphate | cytosol | - | WP_084188879.1 | -
AGPAT120: 1-tetradecanoyl-sn-glycerol 3-phosphate O-acyltransferase (n-C12:0) | 1-dodecanoyl-sn-glycerol 3-phosphate + Dodecanoyl-ACP (n-C12:0ACP) -> Acyl carrier protein + 1,2-didodecanoyl-sn-glycerol 3-phosphate | cytosol | 2.3.1.51 | WP_051882555.1 | -
DASYN120: CDP-diacylglycerol synthetase (n-C12:0) | CTP + H+ + 1,2-didodecanoyl-sn-glycerol 3-phosphate -> CDP-1,2-didodecanoylglycerol + Diphosphate | cytosol | 2.7.7.41 | WP_037338478.1 | -
CDAPPA120: CDP-Diacylglycerol pyrophostatase (n-C12:0) | CDP-1,2-didodecanoylglycerol + H2O -> CMP + 2 H+ + 1,2-didodecanoyl-sn-glycerol 3-phosphate | cytosol | 3.6.1.26 | WP_051883118.1 | -
PGSA120: Phosphatidylglycerol synthase (n-C12:0) | CDP-1,2-didodecanoylglycerol + Glycerol 3-phosphate -> CMP + H+ + Phosphatidylglycerophosphate (didodecanoyl, n-C12:0) | cytosol | 2.7.8.5 | WP_051883578.1 or WP_084188859.1 | -
PGPP120: Phosphatidylglycerol phosphate phosphatase (n-C14:0) | H2O + Phosphatidylglycerophosphate (didodecanoyl, n-C12:0) -> Phosphatidylglycerol (didodecanoyl, n-C12:0) + Phosphate | cytosol | 3.1.3.27 | - | -
PSSA120: Phosphatidylserine syntase (n-C12:0) | CDP-1,2-didodecanoylglycerol + L-Serine -> CMP + H+ + Phosphatidylserine (didodecanoyl, n-C12:0) | cytosol | 2.7.8.8 | WP_037336676.1 | -
PSD120: Phosphatidylserine decarboxylase (n-C12:0) | H+ + Phosphatidylserine (didodecanoyl, n-C12:0) -> CO2 + Phosphatidylethanolamine (didodecanoyl, n-C12:0) | cytosol | 4.1.1.65 | WP_037333193.1 or WP_037333335.1 or WP_051883305.1 | -
APH120: Acylphosphatase (C12:0) | Dodecanoly-phosphate (n-C12:0) + H2O -> Dodecanoate (n-C12:0) + 2 H+ + Phosphate | cytosol | - | WP_037339029.1 | -
2AGPEAT120: 2-acyl-glycerophospho-ethanolamine acyltransferase (n-C12:0) | 2-Acyl-sn-glycero-3-phosphoethanolamine (n-C12:0) + ATP + Dodecanoate (n-C12:0) -> AMP + Phosphatidylethanolamine (didodecanoyl, n-C12:0) + Diphosphate | cytosol | - | WP_084188877.1 | -
ACPPAT140: Acyl-(acyl carrier protein):phosphate acyltransferase (C14:0) | H+ + Myristoyl-ACP (n-C14:0ACP) + Phosphate -> Acyl carrier protein + Tetradecanoyl-phosphate (n-C14:0) | cytosol | - | WP_037338745.1 or (WP_006912784.1 and WP_037338745.1) | -
APG3PAT140: Acyl-phosphate:glycerol-3-phosphate acyltransferase (C14:0) | Glycerol 3-phosphate + Tetradecanoyl-phosphate (n-C14:0) -> 1-tetradecanoyl-sn-glycerol 3-phosphate + H+ + Phosphate | cytosol | - | WP_084188879.1 | -
AGPAT140: 1-tetradecanoyl-sn-glycerol 3-phosphate O-acyltransferase (n-C14:0) | 1-tetradecanoyl-sn-glycerol 3-phosphate + Myristoyl-ACP (n-C14:0ACP) -> Acyl carrier protein + 1,2-ditetradecanoyl-sn-glycerol 3-phosphate | cytosol | 2.3.1.51 | WP_051882555.1 | -
DASYN140: CDP-diacylglycerol synthetase (n-C14:0) | CTP + H+ + 1,2-ditetradecanoyl-sn-glycerol 3-phosphate -> CDP-1,2-ditetradecanoylglycerol + Diphosphate | cytosol | 2.7.7.41 | WP_037338478.1 | -
CDAPPA140: CDP-Diacylglycerol pyrophostatase (n-C14:0) | CDP-1,2-ditetradecanoylglycerol + H2O -> CMP + 2 H+ + 1,2-ditetradecanoyl-sn-glycerol 3-phosphate | cytosol | 3.6.1.26 | WP_051883118.1 | -
PGSA140: Phosphatidylglycerol synthase (n-C14:0) | CDP-1,2-ditetradecanoylglycerol + Glycerol 3-phosphate -> CMP + H+ + Phosphatidylglycerophosphate (ditetradecanoyl, n-C14:0) | cytosol | - | WP_051883578.1 or WP_084188859.1 | -
PGPP140: Phosphatidylglycerol phosphate phosphatase (n-C14:0) | H2O + Phosphatidylglycerophosphate (ditetradecanoyl, n-C14:0) -> Phosphatidylglycerol (ditetradecanoyl, n-C14:0) + Phosphate | cytosol | - | - | -
APH140: Acylphosphatase (C14:0) | H2O + Tetradecanoyl-phosphate (n-C14:0) -> 2 H+ + Phosphate + Tetradecanoate (n-C14:0) | cytosol | - | WP_037339029.1 | -
2AGPEAT140: 2-acyl-glycerophospho-ethanolamine acyltransferase (n-C14:0) | 2-Acyl-sn-glycero-3-phosphoethanolamine (n-C14:0) + ATP + Tetradecanoate (n-C14:0) -> AMP + Phosphatidylethanolamine (ditetradecanoyl, n-C14:0) + Diphosphate | cytosol | - | WP_084188877.1 | -
ACPPAT141: Acyl-(acyl carrier protein):phosphate acyltransferase (C14:1) | H+ + Phosphate + Cis-tetradec-7-enoyl-[acyl-carrier protein] (n-C14:1) -> Acyl carrier protein + Tetradecanoyl-phosphate (n-C14:1) | cytosol | - | WP_037338745.1 or (WP_006912784.1 and WP_037338745.1) | -
APG3PAT141: Acyl-phosphate:glycerol-3-phosphate acyltransferase (C14:1) | Glycerol 3-phosphate + Tetradecanoyl-phosphate (n-C14:1) -> 1-tetradec-7-enoyl-sn-glycerol 3-phosphate + H+ + Phosphate | cytosol | - | WP_084188879.1 | -
AGPAT141: 1-tetradec-7-enoyl-sn-glycerol 3-phosphate O-acyltransferase (n-C14:1) | 1-tetradec-7-enoyl-sn-glycerol 3-phosphate + Cis-tetradec-7-enoyl-[acyl-carrier protein] (n-C14:1) -> Acyl carrier protein + 1,2-ditetradec-7-enoyl-sn-glycerol 3-phosphate | cytosol | 2.3.1.51 | WP_051882555.1 | -
DASYN141: CDP-diacylglycerol synthetase (n-C14:1) | CTP + H+ + 1,2-ditetradec-7-enoyl-sn-glycerol 3-phosphate -> CDP-1,2-ditetradec-7-enoylglycerol + Diphosphate | cytosol | 2.7.7.41 | WP_037338478.1 | -
CDAPPA141: CDP-Diacylglycerol pyrophostatase (n-C14:1) | CDP-1,2-ditetradec-7-enoylglycerol + H2O -> CMP + 2 H+ + 1,2-ditetradec-7-enoyl-sn-glycerol 3-phosphate | cytosol | 3.6.1.26 | WP_051883118.1 | -
PGSA141: Phosphatidylglycerol synthase (n-C14:1) | CDP-1,2-ditetradec-7-enoylglycerol + Glycerol 3-phosphate -> CMP + H+ + Phosphatidylglycerophosphate (ditetradec-7-enoyl, n-C14:1) | cytosol | - | WP_051883578.1 or WP_084188859.1 | -
APH141: Acylphosphatase (C14:1) | H2O + Tetradecanoyl-phosphate (n-C14:1) -> 2 H+ + Phosphate + Tetradecenoate (n-C14:1) | cytosol | - | WP_037339029.1 | -
2AGPEAT141: 2-acyl-glycerophospho-ethanolamine acyltransferase (n-C14:1) | 2-Acyl-sn-glycero-3-phosphoethanolamine (n-C14:1) + ATP + Tetradecenoate (n-C14:1) -> AMP + Phosphatidylethanolamine (ditetradec-7-enoyl, n-C14:1) + Diphosphate | cytosol | - | WP_084188877.1 | -
2AGPGAT141: 2-acyl-glycerophospho-glycerol acyltransferase (n-C14:1) | 2-Acyl-sn-glycero-3-phosphoglycerol (n-C14:1) + ATP + Tetradecenoate (n-C14:1) -> AMP + Phosphatidylglycerol (ditetradec-7-enoyl, n-C14:1) + Diphosphate | cytosol | - | WP_084188877.1 | -
ACPPAT160: Acyl-(acyl carrier protein):phosphate acyltransferase (C16:0) | H+ + Palmitoyl-ACP (n-C16:0ACP) + Phosphate -> Acyl carrier protein + Hexadecanoyl-phosphate (n-C16:0) | cytosol | - | WP_037338745.1 or (WP_006912784.1 and WP_037338745.1) | -
APG3PAT160: Acyl-phosphate:glycerol-3-phosphate acyltransferase (C16:0) | Glycerol 3-phosphate + Hexadecanoyl-phosphate (n-C16:0) -> 1-hexadecanoyl-sn-glycerol 3-phosphate + H+ + Phosphate | cytosol | - | WP_084188879.1 | -
AGPAT160: 1-hexadecanoyl-sn-glycerol 3-phosphate O-acyltransferase (n-C16:0) | 1-hexadecanoyl-sn-glycerol 3-phosphate + Palmitoyl-ACP (n-C16:0ACP) -> Acyl carrier protein + 1,2-dihexadecanoyl-sn-glycerol 3-phosphate | cytosol | 2.3.1.51 | WP_051882555.1 | -
DASYN160: CDP-diacylglycerol synthetase (n-C16:0) | CTP + H+ + 1,2-dihexadecanoyl-sn-glycerol 3-phosphate -> CDP-1,2-dihexadecanoylglycerol + Diphosphate | cytosol | 2.7.7.41 | WP_037338478.1 | -
CDAPPA160: CDP-Diacylglycerol pyrophostatase (n-C16:0) | CDP-1,2-dihexadecanoylglycerol + H2O -> CMP + 2 H+ + 1,2-dihexadecanoyl-sn-glycerol 3-phosphate | cytosol | 3.6.1.26 | WP_051883118.1 | -
PGSA160: Phosphatidylglycerol synthase (n-C16:0) | CDP-1,2-dihexadecanoylglycerol + Glycerol 3-phosphate -> CMP + H+ + Phosphatidylglycerophosphate (dihexadecanoyl, n-C16:0) | cytosol | 2.7.8.5 | WP_051883578.1 or WP_084188859.1 | -
PGPP160: Phosphatidylglycerol phosphate phosphatase (n-C16:0) | H2O + Phosphatidylglycerophosphate (dihexadecanoyl, n-C16:0) -> Phosphatidylglycerol (dihexadecanoyl, n-C16:0) + Phosphate | cytosol | 3.1.3.27 | - | -
PSSA160: Phosphatidylserine syntase (n-C16:0) | CDP-1,2-dihexadecanoylglycerol + L-Serine -> CMP + H+ + Phosphatidylserine (dihexadecanoyl, n-C16:0) | cytosol | 2.7.8.8 | WP_037336676.1 | -
PSD160: Phosphatidylserine decarboxylase (n-C16:0) | H+ + Phosphatidylserine (dihexadecanoyl, n-C16:0) -> CO2 + Phosphatidylethanolamine (dihexadecanoyl, n-C16:0) | cytosol | 4.1.1.65 | WP_037333193.1 or WP_037333335.1 or WP_037336267.1 or WP_051883305.1 | -
APH160: Acylphosphatase (C16:0) | H2O + Hexadecanoyl-phosphate (n-C16:0) -> 2 H+ + Hexadecanoate (n-C16:0) + Phosphate | cytosol | - | WP_037339029.1 | -
2AGPEAT160: 2-acyl-glycerophospho-ethanolamine acyltransferase (n-C16:0) | 2-Acyl-sn-glycero-3-phosphoethanolamine (n-C16:0) + ATP + Hexadecanoate (n-C16:0) -> AMP + Phosphatidylethanolamine (dihexadecanoyl, n-C16:0) + Diphosphate | cytosol | 2.3.1.40 | WP_084188877.1 | -
ACPPAT161: Acyl-(acyl carrier protein):phosphate acyltransferase (C16:1) | H+ + Cis-hexadec-9-enoyl-[acyl-carrier protein] (n-C16:1) + Phosphate -> Acyl carrier protein + Hexadecanoyl-phosphate (n-C16:1) | cytosol | - | WP_037338745.1 or (WP_006912784.1 and WP_037338745.1) | -
APG3PAT161: Acyl-phosphate:glycerol-3-phosphate acyltransferase (C16:1) | Glycerol 3-phosphate + Hexadecanoyl-phosphate (n-C16:1) -> 1-hexadec-9-enoyl-sn-glycerol 3-phosphate + H+ + Phosphate | cytosol | - | WP_084188879.1 | -
AGPAT161: 1-hexadec-7-enoyl-sn-glycerol 3-phosphate O-acyltransferase (n-C16:1) | 1-hexadec-9-enoyl-sn-glycerol 3-phosphate + Cis-hexadec-9-enoyl-[acyl-carrier protein] (n-C16:1) -> Acyl carrier protein + 1,2-dihexadec-9-enoyl-sn-glycerol 3-phosphate | cytosol | 2.3.1.51 | WP_051882555.1 | -
DASYN161: CDP-diacylglycerol synthetase (n-C16:1) | CTP + H+ + 1,2-dihexadec-9-enoyl-sn-glycerol 3-phosphate -> CDP-1,2-dihexadec-9-enoylglycerol + Diphosphate | cytosol | 2.7.7.41 | WP_037338478.1 | -
CDAPPA161: CDP-Diacylglycerol pyrophostatase (n-C16:1) | CDP-1,2-dihexadec-9-enoylglycerol + H2O -> CMP + 2 H+ + 1,2-dihexadec-9-enoyl-sn-glycerol 3-phosphate | cytosol | 3.6.1.26 | WP_051883118.1 | -
PGSA161: Phosphatidylglycerol synthase (n-C16:1) | CDP-1,2-dihexadec-9-enoylglycerol + Glycerol 3-phosphate -> CMP + H+ + Phosphatidylglycerophosphate (dihexadec-9-enoyl, n-C16:1) | cytosol | 2.7.8.5 | WP_051883578.1 or WP_084188859.1 | -
PSSA161: Phosphatidylserine syntase (n-C16:1) | CDP-1,2-dihexadec-9-enoylglycerol + L-Serine -> CMP + H+ + Phosphatidylserine (dihexadec-9-enoyl, n-C16:1) | cytosol | 2.7.8.8 | WP_037336676.1 | -
PSD161: Phosphatidylserine decarboxylase (n-C16:1) | H+ + Phosphatidylserine (dihexadec-9-enoyl, n-C16:1) -> CO2 + Phosphatidylethanolamine (dihexadec-9enoyl, n-C16:1) | cytosol | 4.1.1.65 | WP_037333193.1 or WP_037333335.1 or WP_051883305.1 | -
APH161: Acylphosphatase (C16:1) | H2O + Hexadecanoyl-phosphate (n-C16:1) -> 2 H+ + Hexadecenoate (n-C16:1) + Phosphate | cytosol | - | WP_037339029.1 | -
2AGPGAT161: 2-acyl-glycerophospho-glycerol acyltransferase (n-C16:1) | 2-Acyl-sn-glycero-3-phosphoglycerol (n-C16:1) + ATP + Hexadecenoate (n-C16:1) -> AMP + Phosphatidylglycerol (dihexadec-9-enoyl, n-C16:1) + Diphosphate | cytosol | - | WP_084188877.1 | -
ACPPAT180: Acyl-(acyl carrier protein):phosphate acyltransferase (C18:0) | H+ + Octadecanoyl-ACP (n-C18:0ACP) + Phosphate -> Acyl carrier protein + Octadecanoyl-phosphate (n-C18:0) | cytosol | - | WP_037338745.1 or (WP_006912784.1 and WP_037338745.1) | -
APG3PAT180: Acyl-phosphate:glycerol-3-phosphate acyltransferase (C18:0) | Glycerol 3-phosphate + Octadecanoyl-phosphate (n-C18:0) -> 1-octadecanoyl-sn-glycerol 3-phosphate + H+ + Phosphate | cytosol | - | WP_084188879.1 | -
AGPAT180: 1-octadecanoyl-sn-glycerol 3-phosphate O-acyltransferase (n-C18:0) | 1-octadecanoyl-sn-glycerol 3-phosphate + Octadecanoyl-ACP (n-C18:0ACP) -> Acyl carrier protein + 1,2-dioctadecanoyl-sn-glycerol 3-phosphate | cytosol | 2.3.1.51 | WP_051882555.1 | -
DASYN180: CDP-diacylglycerol synthetase (n-C18:0) | CTP + H+ + 1,2-dioctadecanoyl-sn-glycerol 3-phosphate -> CDP-1,2-dioctadecanoylglycerol + Diphosphate | cytosol | 2.7.7.41 | WP_037338478.1 | -
CDAPPA180: CDP-Diacylglycerol pyrophostatase (n-C18:0) | CDP-1,2-dioctadecanoylglycerol + H2O -> CMP + 2 H+ + 1,2-dioctadecanoyl-sn-glycerol 3-phosphate | cytosol | 3.6.1.26 | WP_051883118.1 | -
PGSA180: Phosphatidylglycerol synthase (n-C18:0) | CDP-1,2-dioctadecanoylglycerol + Glycerol 3-phosphate -> CMP + H+ + Phosphatidylglycerophosphate (dioctadecanoyl, n-C18:0) | cytosol | 2.7.8.5 | WP_051883578.1 or WP_084188859.1 | -
PSSA180: Phosphatidylserine syntase (n-C18:0) | CDP-1,2-dioctadecanoylglycerol + L-Serine -> CMP + H+ + Phosphatidylserine (dioctadecanoyl, n-C18:0) | cytosol | 2.7.8.8 | WP_037336676.1 | -
PSD180: Phosphatidylserine decarboxylase (n-C18:0) | H+ + Phosphatidylserine (dioctadecanoyl, n-C18:0) -> CO2 + Phosphatidylethanolamine (dioctadecanoyl, n-C18:0) | cytosol | 4.1.1.65 | WP_037333193.1 or WP_037333335.1 or WP_037336267.1 or WP_051883305.1 | -
APH180: Acylphosphatase (C18:0) | H2O + Octadecanoyl-phosphate (n-C18:0) -> 2 H+ + Octadecanoate (n-C18:0) + Phosphate | cytosol | - | WP_037339029.1 | -
2AGPEAT180: 2-acyl-glycerophospho-ethanolamine acyltransferase (n-C18:0) | 2-Acyl-sn-glycero-3-phosphoethanolamine (n-C18:0) + ATP + Octadecanoate (n-C18:0) -> AMP + Phosphatidylethanolamine (dioctadecanoyl, n-C18:0) + Diphosphate | cytosol | 2.3.1.40 | WP_084188877.1 | -
2AGPGAT180: 2-acyl-glycerophospho-glycerol acyltransferase (n-C18:0) | 2-Acyl-sn-glycero-3-phosphoglycerol (n-C18:0) + ATP + Octadecanoate (n-C18:0) -> AMP + Phosphatidylglycerol (dioctadecanoyl, n-C18:0) + Diphosphate | cytosol | - | WP_084188877.1 | -
ACPPAT181: Acyl-(acyl carrier protein):phosphate acyltransferase (C18:1) | H+ + Cis-octadec-11-enoyl-[acyl-carrier protein] (n-C18:1) + Phosphate -> Acyl carrier protein + Octadecanoyl-phosphate (n-C18:1) | cytosol | - | WP_037338745.1 or (WP_006912784.1 and WP_037338745.1) | -
APG3PAT181: Acyl-phosphate:glycerol-3-phosphate acyltransferase (C18:1) | Glycerol 3-phosphate + Octadecanoyl-phosphate (n-C18:1) -> 1-octadec-11-enoyl-sn-glycerol 3-phosphate + H+ + Phosphate | cytosol | - | WP_084188879.1 | -
AGPAT181: 1-octadec-7-enoyl-sn-glycerol 3-phosphate O-acyltransferase (n-C18:1) | 1-octadec-11-enoyl-sn-glycerol 3-phosphate + Cis-octadec-11-enoyl-[acyl-carrier protein] (n-C18:1) -> Acyl carrier protein + 1,2-dioctadec-11-enoyl-sn-glycerol 3-phosphate | cytosol | 2.3.1.51 | WP_051882555.1 | -
DASYN181: CDP-diacylglycerol synthetase (n-C18:1) | CTP + H+ + 1,2-dioctadec-11-enoyl-sn-glycerol 3-phosphate -> CDP-1,2-dioctadec-11-enoylglycerol + Diphosphate | cytosol | 2.7.7.41 | WP_037338478.1 | -
CDAPPA181: CDP-Diacylglycerol pyrophostatase (n-C18:1) | CDP-1,2-dioctadec-11-enoylglycerol + H2O -> CMP + 2 H+ + 1,2-dioctadec-11-enoyl-sn-glycerol 3-phosphate | cytosol | 3.6.1.26 | WP_051883118.1 | -
PGSA181: Phosphatidylglycerol synthase (n-C18:1) | CDP-1,2-dioctadec-11-enoylglycerol + Glycerol 3-phosphate -> CMP + H+ + Phosphatidylglycerophosphate (dioctadec-11-enoyl, n-C18:1) | cytosol | 2.7.8.5 | WP_051883578.1 or WP_084188859.1 | -
PSSA181: Phosphatidylserine syntase (n-C18:1) | CDP-1,2-dioctadec-11-enoylglycerol + L-Serine -> CMP + H+ + Phosphatidylserine (dioctadec-11-enoyl, n-C18:1) | cytosol | 2.7.8.8 | WP_037336676.1 | -
PSD181: Phosphatidylserine decarboxylase (n-C18:1) | H+ + Phosphatidylserine (dioctadec-11-enoyl, n-C18:1) -> CO2 + Phosphatidylethanolamine (dioctadec-11-enoyl, n-C18:1) | cytosol | 4.1.1.65 | WP_037333193.1 or WP_037333335.1 or WP_051883305.1 | -
APH181: Acylphosphatase (C18:1) | H2O + Octadecanoyl-phosphate (n-C18:1) -> 2 H+ + Octadecenoate (n-C18:1) + Phosphate | cytosol | - | WP_037339029.1 | -
2AGPGAT181: 2-acyl-glycerophospho-glycerol acyltransferase (n-C18:1) | 2-Acyl-sn-glycero-3-phosphoglycerol (n-C18:1) + ATP + Octadecenoate (n-C18:1) -> AMP + Phosphatidylglycerol (dioctadec-11-enoyl, n-C18:1) + Diphosphate | cytosol | - | WP_084188877.1 | -
GPDDA1: Glycerophosphodiester phosphodiesterase (Glycerophosphocholine) | Sn-Glycero-3-phosphocholine + H2O -> Choline + Glycerol 3-phosphate + H+ | cytosol | 3.1.4.46 | WP_051883010.1 | -
G3PAT120: Glycerol-3-phosphate acyltransferase (C12:0) | Dodecanoyl-ACP (n-C12:0ACP) + Glycerol 3-phosphate -> 1-dodecanoyl-sn-glycerol 3-phosphate + Acyl carrier protein | cytosol | 2.3.1.15 | WP_037339039.1 or (WP_006912784.1 and WP_037339039.1) | -
G3PAT140: Glycerol-3-phosphate acyltransferase (C14:0) | Glycerol 3-phosphate + Myristoyl-ACP (n-C14:0ACP) -> 1-tetradecanoyl-sn-glycerol 3-phosphate + Acyl carrier protein | cytosol | 2.3.1.15 | WP_037339039.1 or (WP_006912784.1 and WP_037339039.1) | -
G3PAT141: Glycerol-3-phosphate acyltransferase (C14:1) | Glycerol 3-phosphate + Cis-tetradec-7-enoyl-[acyl-carrier protein] (n-C14:1) -> 1-tetradec-7-enoyl-sn-glycerol 3-phosphate + Acyl carrier protein | cytosol | 2.3.1.15 | WP_037339039.1 or (WP_006912784.1 and WP_037339039.1) | -
G3PAT160: Glycerol-3-phosphate acyltransferase (C16:0) | Glycerol 3-phosphate + Palmitoyl-ACP (n-C16:0ACP) -> 1-hexadecanoyl-sn-glycerol 3-phosphate + Acyl carrier protein | cytosol | 2.3.1.15 | WP_037339039.1 or (WP_006912784.1 and WP_037339039.1) | -
G3PAT161: Glycerol-3-phosphate acyltransferase (C16:1) | Glycerol 3-phosphate + Cis-hexadec-9-enoyl-[acyl-carrier protein] (n-C16:1) -> 1-hexadec-9-enoyl-sn-glycerol 3-phosphate + Acyl carrier protein | cytosol | 2.3.1.15 | WP_037339039.1 or (WP_006912784.1 and WP_037339039.1) | -
G3PAT180: Glycerol-3-phosphate acyltransferase (C18:0) | Glycerol 3-phosphate + Octadecanoyl-ACP (n-C18:0ACP) -> 1-octadecanoyl-sn-glycerol 3-phosphate + Acyl carrier protein | cytosol | 2.3.1.15 | WP_037339039.1 or (WP_006912784.1 and WP_037339039.1) | -
G3PAT181: Glycerol-3-phosphate acyltransferase (C18:1) | Glycerol 3-phosphate + Cis-octadec-11-enoyl-[acyl-carrier protein] (n-C18:1) -> 1-octadec-11-enoyl-sn-glycerol 3-phosphate + Acyl carrier protein | cytosol | 2.3.1.15 | WP_037339039.1 or (WP_006912784.1 and WP_037339039.1) | -
G3PD1: Glycerol-3-phosphate dehydrogenase (NAD) | Glycerol 3-phosphate + NAD+ <-> Dihydroxyacetone phosphate + H+ + NADH | cytosol | 1.1.1.94 | WP_084189065.1 | -
G3PD2_1: Glycerol-3-phosphate dehydrogenase (NADP) | Dihydroxyacetone phosphate + H+ + NADPH -> Glycerol 3-phosphate + NADP+ | cytosol | 1.1.1.94 | WP_084189030.1 | -
G3PD4: Glycerol 3 phosphate dehydrogenase  menaquinone 7 | Glycerol 3-phosphate + Menaquinone 7 -> Dihydroxyacetone phosphate + Menaquinol 7 | cytosol | - | WP_037336999.1 | -
GPDDA1pp: Glycerophosphodiester phosphodiesterase (Glycerophosphocholine) | Sn-Glycero-3-phosphocholine + H2O -> Choline + Glycerol 3-phosphate + H+ | periplasm | 3.1.4.46 | WP_051883010.1 | -
GPDDA3: Glycerophosphodiester phosphodiesterase (Glycerophosphoserine) | Glycerophosphoserine + H2O -> Glycerol 3-phosphate + H+ + L-Serine | cytosol | 3.1.4.46 | WP_051883010.1 | -
GPDDA3pp: Glycerophosphodiester phosphodiesterase (Glycerophosphoserine) | Glycerophosphoserine + H2O -> Glycerol 3-phosphate + H+ + L-Serine | periplasm | 3.1.4.46 | WP_051883010.1 | -
GPDDA4: Glycerophosphodiester phosphodiesterase (Glycerophosphoglycerol) | Glycerophosphoglycerol + H2O -> Glycerol + Glycerol 3-phosphate + H+ | cytosol | 3.1.4.46 | WP_051883010.1 | -
GPDDA4pp: Glycerophosphodiester phosphodiesterase (Glycerophosphoglycerol) | Glycerophosphoglycerol + H2O -> Glycerol + Glycerol 3-phosphate + H+ | periplasm | 3.1.4.46 | WP_051883010.1 | -
CLPNS120pp: Cardiolipin synthase (periplasmic, n-C12:0) | 2 Phosphatidylglycerol (didodecanoyl, n-C12:0) <-> Cardiolipin (tetradodecanoyl, n-C12:0) + Glycerol | periplasm | - | WP_037336304.1 or WP_037337313.1 or WP_051883618.1 or WP_084188415.1 or WP_084188981.1 | -
CLPNH120pp: Cardiolipin hydrolase (periplasm, n-C12:0) | Cardiolipin (tetradodecanoyl, n-C12:0) + H2O -> H+ + 1,2-didodecanoyl-sn-glycerol 3-phosphate + Phosphatidylglycerol (didodecanoyl, n-C12:0) | periplasm | - | - | -
PLIPA2A120pp: Phospholipase A2 (phosphatidate, n-C12:0) (periplasm) | H2O + 1,2-didodecanoyl-sn-glycerol 3-phosphate -> 1-dodecanoyl-sn-glycerol 3-phosphate + Dodecanoate (n-C12:0) + H+ | periplasm | 3.1.1.4 | - | -
LPLIPAL1A120pp: Lysophospholipase L1 (2-acylglycerophosphotidate, n-C12:0) (periplasm) | 1-dodecanoyl-sn-glycerol 3-phosphate + H2O -> Dodecanoate (n-C12:0) + Glycerol 3-phosphate + H+ | periplasm | 3.1.1.5 | - | -
CLPNS140pp: Cardiolipin synthase (periplasmic, n-C14:0) | 2 Phosphatidylglycerol (ditetradecanoyl, n-C14:0) <-> Cardiolipin (tetratetradecanoyl, n-C14:0) + Glycerol | periplasm | - | WP_037336304.1 or WP_037337313.1 or WP_051883618.1 or WP_084188415.1 or WP_084188981.1 | -
CLPNH140pp: Cardiolipin hydrolase (periplasm, n-C14:0) | Cardiolipin (tetratetradecanoyl, n-C14:0) + H2O -> H+ + 1,2-ditetradecanoyl-sn-glycerol 3-phosphate + Phosphatidylglycerol (ditetradecanoyl, n-C14:0) | periplasm | - | - | -
PLIPA2A140pp: Phospholipase A2 (phosphatidate, n-C14:0) (periplasm) | H2O + 1,2-ditetradecanoyl-sn-glycerol 3-phosphate -> 1-tetradecanoyl-sn-glycerol 3-phosphate + H+ + Tetradecanoate (n-C14:0) | periplasm | 3.1.1.4 | - | -
LPLIPAL1A140pp: Lysophospholipase L1 (2-acylglycerophosphotidate, n-C14:0) (periplasm) | 1-tetradecanoyl-sn-glycerol 3-phosphate + H2O -> Glycerol 3-phosphate + H+ + Tetradecanoate (n-C14:0) | periplasm | 3.1.1.5 | - | -
CLPNS141pp: Cardiolipin synthase (periplasmic, n-C14:1) | 2 Phosphatidylglycerol (ditetradec-7-enoyl, n-C14:1) <-> Cardiolipin (tetratetradec-7-enoyl, n-C14:1) + Glycerol | periplasm | - | WP_037336304.1 or WP_037337313.1 or WP_051883618.1 or WP_084188415.1 or WP_084188981.1 | -
CLPNH141pp: Cardiolipin hydrolase (periplasm, n-C14:1) | Cardiolipin (tetratetradec-7-enoyl, n-C14:1) + H2O -> H+ + 1,2-ditetradec-7-enoyl-sn-glycerol 3-phosphate + Phosphatidylglycerol (ditetradec-7-enoyl, n-C14:1) | periplasm | - | - | -
PLIPA2A141pp: Phospholipase A2 (phosphatidate, n-C14:1) (periplasm) | H2O + 1,2-ditetradec-7-enoyl-sn-glycerol 3-phosphate -> 1-tetradec-7-enoyl-sn-glycerol 3-phosphate + H+ + Tetradecenoate (n-C14:1) | periplasm | 3.1.1.4 | - | -
LPLIPAL1A141pp: Lysophospholipase L1 (2-acylglycerophosphotidate, n-C14:1) (periplasm) | 1-tetradec-7-enoyl-sn-glycerol 3-phosphate + H2O -> Glycerol 3-phosphate + H+ + Tetradecenoate (n-C14:1) | periplasm | 3.1.1.5 | - | -
PLIPA1G141pp: Phospholipase A1 (phosphatidylglycerol, n-C14:1) (periplasm) | H2O + Phosphatidylglycerol (ditetradec-7-enoyl, n-C14:1) -> 2-Acyl-sn-glycero-3-phosphoglycerol (n-C14:1) + H+ + Tetradecenoate (n-C14:1) | periplasm | - | - | -
CLPNS160pp: Cardiolipin synthase (periplasmic, n-C16:0) | 2 Phosphatidylglycerol (dihexadecanoyl, n-C16:0) <-> Cardiolipin (tetrahexadecanoyl, n-C16:0) + Glycerol | periplasm | - | WP_037336304.1 or WP_037337313.1 or WP_051883618.1 or WP_084188415.1 or WP_084188981.1 | -
CLPNH160pp: Cardiolipin hydrolase (periplasm, n-C16:0) | Cardiolipin (tetrahexadecanoyl, n-C16:0) + H2O -> H+ + 1,2-dihexadecanoyl-sn-glycerol 3-phosphate + Phosphatidylglycerol (dihexadecanoyl, n-C16:0) | periplasm | - | - | -
PLIPA2A160pp: Phospholipase A2 (phosphatidate, n-C16:0) (periplasm) | H2O + 1,2-dihexadecanoyl-sn-glycerol 3-phosphate -> 1-hexadecanoyl-sn-glycerol 3-phosphate + H+ + Hexadecanoate (n-C16:0) | periplasm | 3.1.1.4 | - | -
LPLIPAL1A160pp: Lysophospholipase L1 (2-acylglycerophosphotidate, n-C16:0) (periplasm) | 1-hexadecanoyl-sn-glycerol 3-phosphate + H2O -> Glycerol 3-phosphate + H+ + Hexadecanoate (n-C16:0) | periplasm | 3.1.1.5 | - | -
CLPNS161pp: Cardiolipin synthase (periplasmic, n-C16:1) | 2 Phosphatidylglycerol (dihexadec-9-enoyl, n-C16:1) <-> Cardiolipin (tetrahexadec-9-enoyl, n-C16:1) + Glycerol | periplasm | - | WP_037336304.1 or WP_037337313.1 or WP_051883618.1 or WP_084188415.1 or WP_084188981.1 | -
CLPNH161pp: Cardiolipin hydrolase (periplasm, n-C16:1) | Cardiolipin (tetrahexadec-9-enoyl, n-C16:1) + H2O -> H+ + 1,2-dihexadec-9-enoyl-sn-glycerol 3-phosphate + Phosphatidylglycerol (dihexadec-9-enoyl, n-C16:1) | periplasm | - | - | -
PLIPA2A161pp: Phospholipase A2 (phosphatidate, n-C16:1) (periplasm) | H2O + 1,2-dihexadec-9-enoyl-sn-glycerol 3-phosphate -> 1-hexadec-9-enoyl-sn-glycerol 3-phosphate + H+ + Hexadecenoate (n-C16:1) | periplasm | - | - | -
LPLIPAL1A161pp: Lysophospholipase L1 (2-acylglycerophosphotidate, n-C16:1) (periplasm) | 1-hexadec-9-enoyl-sn-glycerol 3-phosphate + H2O -> Glycerol 3-phosphate + H+ + Hexadecenoate (n-C16:1) | periplasm | - | - | -
PLIPA1G161pp: Phospholipase A1 (phosphatidylglycerol, n-C16:1) (periplasm) | H2O + Phosphatidylglycerol (dihexadec-9-enoyl, n-C16:1) -> 2-Acyl-sn-glycero-3-phosphoglycerol (n-C16:1) + H+ + Hexadecenoate (n-C16:1) | periplasm | - | - | -
CLPNS180pp: Cardiolipin synthase (periplasmic, n-C18:0) | 2 Phosphatidylglycerol (dioctadecanoyl, n-C18:0) <-> Cardiolipin (tetraoctadecanoyl, n-C18:0) + Glycerol | periplasm | - | WP_037336304.1 or WP_037337313.1 or WP_051883618.1 or WP_084188415.1 or WP_084188981.1 | -
CLPNH180pp: Cardiolipin hydrolase (periplasm, n-C18:0) | Cardiolipin (tetraoctadecanoyl, n-C18:0) + H2O -> H+ + 1,2-dioctadecanoyl-sn-glycerol 3-phosphate + Phosphatidylglycerol (dioctadecanoyl, n-C18:0) | periplasm | - | - | -
PLIPA2A180pp: Phospholipase A2 (phosphatidate, n-C18:0) (periplasm) | H2O + 1,2-dioctadecanoyl-sn-glycerol 3-phosphate -> 1-octadecanoyl-sn-glycerol 3-phosphate + H+ + Octadecanoate (n-C18:0) | periplasm | 3.1.1.4 | - | -
LPLIPAL1A180pp: Lysophospholipase L1 (2-acylglycerophosphotidate, n-C18:0) (periplasm) | 1-octadecanoyl-sn-glycerol 3-phosphate + H2O -> Glycerol 3-phosphate + H+ + Octadecanoate (n-C18:0) | periplasm | 3.1.1.5 | - | -
PLIPA1G180pp: Phospholipase A1 (phosphatidylglycerol, n-C18:0) (periplasm) | H2O + Phosphatidylglycerol (dioctadecanoyl, n-C18:0) -> 2-Acyl-sn-glycero-3-phosphoglycerol (n-C18:0) + H+ + Octadecanoate (n-C18:0) | periplasm | - | - | -
CLPNS181pp: Cardiolipin synthase (periplasmic, n-C18:1) | 2 Phosphatidylglycerol (dioctadec-11-enoyl, n-C18:1) <-> Cardiolipin (tetraoctadec-11-enoyl, n-C18:1) + Glycerol | periplasm | - | WP_037336304.1 or WP_037337313.1 or WP_051883618.1 or WP_084188415.1 or WP_084188981.1 | -
CLPNH181pp: Cardiolipin hydrolase (periplasm, n-C18:1) | Cardiolipin (tetraoctadec-11-enoyl, n-C18:1) + H2O -> H+ + 1,2-dioctadec-11-enoyl-sn-glycerol 3-phosphate + Phosphatidylglycerol (dioctadec-11-enoyl, n-C18:1) | periplasm | - | - | -
PLIPA2A181pp: Phospholipase A2 (phosphatidate, n-C18:1) (periplasm) | H2O + 1,2-dioctadec-11-enoyl-sn-glycerol 3-phosphate -> 1-octadec-11-enoyl-sn-glycerol 3-phosphate + H+ + Octadecenoate (n-C18:1) | periplasm | - | - | -
LPLIPAL1A181pp: Lysophospholipase L1 (2-acylglycerophosphotidate, n-C18:1) (periplasm) | 1-octadec-11-enoyl-sn-glycerol 3-phosphate + H2O -> Glycerol 3-phosphate + H+ + Octadecenoate (n-C18:1) | periplasm | - | - | -
PLIPA1G181pp: Phospholipase A1 (phosphatidylglycerol, n-C18:1) (periplasm) | H2O + Phosphatidylglycerol (dioctadec-11-enoyl, n-C18:1) -> 2-Acyl-sn-glycero-3-phosphoglycerol (n-C18:1) + H+ + Octadecenoate (n-C18:1) | periplasm | - | - | -
LPLIPAL2E120: Lysophospholipase L2 (2-acylglycerophosphoethanolamine, n-C12:0) | 2-Acyl-sn-glycero-3-phosphoethanolamine (n-C12:0) + H2O -> Dodecanoate (n-C12:0) + Sn-Glycero-3-phosphoethanolamine + H+ | cytosol | - | - | -
GPDDA2: Glycerophosphodiester phosphodiesterase (Glycerophosphoethanolamine) | Sn-Glycero-3-phosphoethanolamine + H2O -> Ethanolamine + Glycerol 3-phosphate + H+ | cytosol | 3.1.4.46 | WP_051883010.1 or WP_051883724.1 | -
LPLIPAL2E160: Lysophospholipase L2 (2-acylglycerophosphoethanolamine, n-C16:0) | 2-Acyl-sn-glycero-3-phosphoethanolamine (n-C16:0) + H2O -> Sn-Glycero-3-phosphoethanolamine + H+ + Hexadecanoate (n-C16:0) | cytosol | 3.1.1.5 | - | -
LPLIPAL2E161: Lysophospholipase L2 (2-acylglycerophosphoethanolamine, n-C16:1) | 2-Acyl-sn-glycero-3-phosphoethanolamine (n-C16:1) + H2O -> Sn-Glycero-3-phosphoethanolamine + H+ + Hexadecenoate (n-C16:1) | cytosol | - | - | -
LPLIPAL2E181: Lysophospholipase L2 (2-acylglycerophosphoethanolamine, n-C18:1) | 2-Acyl-sn-glycero-3-phosphoethanolamine (n-C18:1) + H2O -> Sn-Glycero-3-phosphoethanolamine + H+ + Octadecenoate (n-C18:1) | cytosol | - | - | -
PGPP120pp: Phosphatidylglycerol phosphate phosphatase (periplasm, n-C14:0) | H2O + Phosphatidylglycerophosphate (didodecanoyl, n-C12:0) -> Phosphatidylglycerol (didodecanoyl, n-C12:0) + Phosphate | periplasm | 3.1.3.27 | - | -
PGPP140pp: Phosphatidylglycerol phosphate phosphatase (periplasm, n-C14:0) | H2O + Phosphatidylglycerophosphate (ditetradecanoyl, n-C14:0) -> Phosphatidylglycerol (ditetradecanoyl, n-C14:0) + Phosphate | periplasm | - | - | -
PGPP141pp: Phosphatidylglycerol phosphate phosphatase (periplasm, n-C14:1) | H2O + Phosphatidylglycerophosphate (ditetradec-7-enoyl, n-C14:1) -> Phosphatidylglycerol (ditetradec-7-enoyl, n-C14:1) + Phosphate | periplasm | - | - | -
PGPP160pp: Phosphatidylglycerol phosphate phosphatase (periplasm, n-C16:0) | H2O + Phosphatidylglycerophosphate (dihexadecanoyl, n-C16:0) -> Phosphatidylglycerol (dihexadecanoyl, n-C16:0) + Phosphate | periplasm | 3.1.3.27 | - | -
PGPP161pp: Phosphatidylglycerol phosphate phosphatase (periplasm, n-C16:1) | H2O + Phosphatidylglycerophosphate (dihexadec-9-enoyl, n-C16:1) -> Phosphatidylglycerol (dihexadec-9-enoyl, n-C16:1) + Phosphate | periplasm | 3.1.3.27 | - | -
PGPP180pp: Phosphatidylglycerol phosphate phosphatase (periplasm, n-C18:0) | H2O + Phosphatidylglycerophosphate (dioctadecanoyl, n-C18:0) -> Phosphatidylglycerol (dioctadecanoyl, n-C18:0) + Phosphate | periplasm | 3.1.3.27 | - | -
PGPP181pp: Phosphatidylglycerol phosphate phosphatase (periplasm, n-C18:1) | H2O + Phosphatidylglycerophosphate (dioctadec-11-enoyl, n-C18:1) -> Phosphatidylglycerol (dioctadec-11-enoyl, n-C18:1) + Phosphate | periplasm | 3.1.3.27 | - | -
PLIPA1E120pp: Phospholipase A1 (phosphatidylethanolamine, n-C12:0) (periplasm) | H2O + Phosphatidylethanolamine (didodecanoyl, n-C12:0) -> 2-Acyl-sn-glycero-3-phosphoethanolamine (n-C12:0) + Dodecanoate (n-C12:0) + H+ | periplasm | - | - | -
PLIPA1E140pp: Phospholipase A1 (phosphatidylethanolamine, n-C14:0) (periplasm) | H2O + Phosphatidylethanolamine (ditetradecanoyl, n-C14:0) -> 2-Acyl-sn-glycero-3-phosphoethanolamine (n-C14:0) + H+ + Tetradecanoate (n-C14:0) | periplasm | - | - | -
PLIPA1E141pp: Phospholipase A1 (phosphatidylethanolamine, n-C14:1) (periplasm) | H2O + Phosphatidylethanolamine (ditetradec-7-enoyl, n-C14:1) -> 2-Acyl-sn-glycero-3-phosphoethanolamine (n-C14:1) + H+ + Tetradecenoate (n-C14:1) | periplasm | - | - | -
PLIPA1E160pp: Phospholipase A1 (phosphatidylethanolamine, n-C16:0) (periplasm) | H2O + Phosphatidylethanolamine (dihexadecanoyl, n-C16:0) -> 2-Acyl-sn-glycero-3-phosphoethanolamine (n-C16:0) + H+ + Hexadecanoate (n-C16:0) | periplasm | 3.1.1.32 | - | -
PLIPA1E161pp: Phospholipase A1 (phosphatidylethanolamine, n-C16:1) (periplasm) | H2O + Phosphatidylethanolamine (dihexadec-9enoyl, n-C16:1) -> 2-Acyl-sn-glycero-3-phosphoethanolamine (n-C16:1) + H+ + Hexadecenoate (n-C16:1) | periplasm | - | - | -
PLIPA1E181pp: Phospholipase A1 (phosphatidylethanolamine, n-C18:1) (periplasm) | H2O + Phosphatidylethanolamine (dioctadec-11-enoyl, n-C18:1) -> 2-Acyl-sn-glycero-3-phosphoethanolamine (n-C18:1) + H+ + Octadecenoate (n-C18:1) | periplasm | - | - | -
PLIPA2E180pp: Phospholipase A2 (phosphatidylethanolamine, n-C18:0) (periplasm) | H2O + Phosphatidylethanolamine (dioctadecanoyl, n-C18:0) -> 1-Acyl-sn-glycero-3-phosphoethanolamine (n-C18:0) + H+ + Octadecanoate (n-C18:0) | periplasm | - | - | -
LPLIPAL1E180pp: Lysophospholipase L1 (2-acylglycerophosphoethanolamine, n-C18:0) (periplasm) | 1-Acyl-sn-glycero-3-phosphoethanolamine (n-C18:0) + H2O -> Sn-Glycero-3-phosphoethanolamine + H+ + Octadecanoate (n-C18:0) | periplasm | - | - | -
GPDDA2pp: Glycerophosphodiester phosphodiesterase (Glycerophosphoethanolamine) | Sn-Glycero-3-phosphoethanolamine + H2O -> Ethanolamine + Glycerol 3-phosphate + H+ | periplasm | 3.1.4.46 | WP_051883010.1 | -